Organism: Steinernema carpocapsae. Proteins placed by automatic annotation (unreviewed entries).

Sub-pathway: L-glutamate from 2-oxoglutarate and L-glutamine (NAD(+) route)
Step 1 of 1: glutamate synthase (NADH) (EC 1.4.1.14). Genes: L596_003563 (A0A4U8UX03)
  2 L-glutamate + NAD(+) = L-glutamine + 2-oxoglutarate + NADH + H(+) [RHEA:13753]

Pathway: L-glutamate biosynthesis via GLT pathway (amino-acid biosynthesis) in Steinernema carpocapsae.
